Organism: Halopseudomonas salegens. Proteins placed by automatic annotation (unreviewed entries).

Member: UDP-N-acetylglucosamine diphosphorylase (EC 2.7.7.23); glucosamine-1-phosphate N-acetyltransferase (EC 2.3.1.157). Genes: glmU (SAMN05216210_3198, A0A1H2HP52)
  N-acetyl-alpha-D-glucosamine 1-phosphate + UTP + H(+) = UDP-N-acetyl-alpha-D-glucosamine + diphosphate [RHEA:13509]
  alpha-D-glucosamine 1-phosphate + acetyl-CoA = N-acetyl-alpha-D-glucosamine 1-phosphate + CoA + H(+) [RHEA:13725]
Member: UDP-3-O-(3-hydroxymyristoyl)glucosamine N-acyltransferase (EC 2.3.1.191). Genes: lpxD (SAMN05216210_0613, A0A1H2EDG5)
  a UDP-3-O-[(3R)-3-hydroxyacyl]-alpha-D-glucosamine + a (3R)-hydroxyacyl-[ACP] = a UDP-2-N,3-O-bis[(3R)-3-hydroxyacyl]-alpha-D-glucosamine + holo-[ACP] + H(+) [RHEA:53836]
Member: lipid-A-disaccharide synthase (EC 2.4.1.182). Genes: lpxB (SAMN05216210_0616, A0A1H2EDK3)
  a lipid X + a UDP-2-N,3-O-bis[(3R)-3-hydroxyacyl]-alpha-D-glucosamine = a lipid A disaccharide + UDP + H(+) [RHEA:67828]

Pathway: LPS lipid A biosynthesis (bacterial outer membrane biogenesis) in Halopseudomonas salegens.
